Terpenoid backbone biosynthesis - Fusobacterium hominis
KEGG pathway fho00900
Organism: Fusobacterium hominis (Prokaryotes > Bacteria > Fusobacteriota > Fusobacterium)
Projected from a reference pathway through KEGG orthologs, so not all of it need apply to this organism.
Class: Metabolism > Metabolism of terpenoids and polyketides

[C5 isoprenoid biosynthesis, non-mevalonate pathway (module M00096, partly present)]
1) D-Glyceraldehyde 3-phosphate + Pyruvate <=> 1-Deoxy-D-xylulose 5-phosphate. Pyruvate + D-Glyceraldehyde 3-phosphate <=> 1-Deoxy-D-xylulose 5-phosphate + CO2 (R05636, EC 2.2.1.7). Catalysed by 1-deoxy-D-xylulose-5-phosphate synthase: H9Q81_05950.
2) 1-Deoxy-D-xylulose 5-phosphate => 2-C-Methyl-D-erythritol 4-phosphate. 2-C-Methyl-D-erythritol 4-phosphate + NADP+ <=> 1-Deoxy-D-xylulose 5-phosphate + NADPH + H+ (R05688, EC 1.1.1.267). Catalysed by 1-deoxy-D-xylulose-5-phosphate reductoisomerase: H9Q81_08655.
3) 2-C-Methyl-D-erythritol 4-phosphate => 4-(Cytidine 5'-diphospho)-2-C-methyl-D-erythritol. 2-C-Methyl-D-erythritol 4-phosphate + CTP <=> 4-(Cytidine 5'-diphospho)-2-C-methyl-D-erythritol + Diphosphate (R05633, EC 2.7.7.60). Catalysed by 2-C-methyl-D-erythritol 4-phosphate cytidylyltransferase: ispD (H9Q81_08245).
4) 4-(Cytidine 5'-diphospho)-2-C-methyl-D-erythritol => 2-Phospho-4-(cytidine 5'-diphospho)-2-C-methyl-D-erythritol. 4-(Cytidine 5'-diphospho)-2-C-methyl-D-erythritol + ATP <=> 2-Phospho-4-(cytidine 5'-diphospho)-2-C-methyl-D-erythritol + ADP (R05634, EC 2.7.1.148). Catalysed by 4-diphosphocytidyl-2-C-methyl-D-erythritol kinase: ispE (H9Q81_07645).
5) 2-Phospho-4-(cytidine 5'-diphospho)-2-C-methyl-D-erythritol => 2-C-Methyl-D-erythritol 2,4-cyclodiphosphate. 2-Phospho-4-(cytidine 5'-diphospho)-2-C-methyl-D-erythritol <=> 2-C-Methyl-D-erythritol 2,4-cyclodiphosphate + CMP (R05637, EC 4.6.1.12). Catalysed by 2-C-methyl-D-erythritol 2,4-cyclodiphosphate synthase: H9Q81_09240.
6) 2-C-Methyl-D-erythritol 2,4-cyclodiphosphate => 1-Hydroxy-2-methyl-2-butenyl 4-diphosphate. 2-C-Methyl-D-erythritol 2,4-cyclodiphosphate + 2 Reduced ferredoxin <=> 1-Hydroxy-2-methyl-2-butenyl 4-diphosphate + H2O + 2 Oxidized ferredoxin (R08689, EC 1.17.7.1). Catalysed by (E)-4-hydroxy-3-methylbut-2-enyl-diphosphate synthase: ispG (H9Q81_05725). Alternatively: 1-Hydroxy-2-methyl-2-butenyl 4-diphosphate + H2O + Oxidized flavodoxin <=> 2-C-Methyl-D-erythritol 2,4-cyclodiphosphate + Reduced flavodoxin (R10859, EC 1.17.7.3). Catalysed by (E)-4-hydroxy-3-methylbut-2-enyl-diphosphate synthase: ispG.
7) 1-Hydroxy-2-methyl-2-butenyl 4-diphosphate => Isopentenyl diphosphate. Reaction R05884. No gene is listed for this step.
8) Isopentenyl diphosphate <=> Dimethylallyl diphosphate. Reaction R01123. No gene is listed for this step.

[C10-C20 isoprenoid biosynthesis, bacteria (module M00364, partly present)]
1) Dimethylallyl diphosphate + Isopentenyl diphosphate => Geranyl diphosphate. Dimethylallyl diphosphate + Isopentenyl diphosphate <=> Diphosphate + Geranyl diphosphate (R01658, EC 2.5.1.1). Catalysed by geranylgeranyl diphosphate synthase, type II: H9Q81_05680.
2) Geranyl diphosphate + Isopentenyl diphosphate => trans,trans-Farnesyl diphosphate. Geranyl diphosphate + Isopentenyl diphosphate <=> Diphosphate + trans,trans-Farnesyl diphosphate (R02003, EC 2.5.1.10). Catalysed by geranylgeranyl diphosphate synthase, type II: H9Q81_05680.
3) trans,trans-Farnesyl diphosphate + Isopentenyl diphosphate => Geranylgeranyl diphosphate. trans,trans-Farnesyl diphosphate + Isopentenyl diphosphate <=> Diphosphate + Geranylgeranyl diphosphate (R02061, EC 2.5.1.29). Catalysed by geranylgeranyl diphosphate synthase, type II: H9Q81_05680.

[Further reactions]
  Acetyl-CoA <=> Acetoacetyl-CoA. 2 Acetyl-CoA <=> CoA + Acetoacetyl-CoA (R00238, EC 2.3.1.9). Catalysed by acetyl-CoA C-acetyltransferase: H9Q81_01060.
  trans,trans-Farnesyl diphosphate => di-trans,poly-cis-Undecaprenyl diphosphate. trans,trans-Farnesyl diphosphate + 8 Isopentenyl diphosphate <=> di-trans,poly-cis-Undecaprenyl diphosphate + 8 Diphosphate (R06447, EC 2.5.1.31). Catalysed by undecaprenyl diphosphate synthase: H9Q81_08645.
